# RNA processing > pre-mRNA splicing > spliceosome-associated non-snRNP factor activities > splicing factor (SR30/34)

Organism: Lolium perenne
Source: MapMan bin assignment (PLAZA 5.0)

Genes assigned to this bin (1):
- V3.Lp_chr1_0G13792

Identifier: 16.2.6.1
Parent bin: RNA processing > pre-mRNA splicing > spliceosome-associated non-snRNP factor activities
